One subsystem of EMBL GEMs Devosia lucknowensis L15, a genome-scale metabolic model of Devosia lucknowensis L15: 3 reactions and 3 genes.
The model file names no subsystems; reactions are grouped by the subsystem or pathway that their identifiers have in BiGG, VMH, KEGG or MetaCyc, so a group may be only a fragment of its pathway.

- CoA + H2O → 2 H+ + Pantetheine 4'-phosphate + Adenosine 3',5'-bisphosphate in the cytosol. Acyl Carrier Protein Synthase (EC 3.6.1.-), encoded by WP_086470258.1.
- 2 S-Adenosyl-L-methionine + Coproporphyrinogen III + 2 NADPH + 2 Ferredoxin (oxidized form 4:2) → 2 CO2 + 2 5'-Deoxyadenosine + 2 H+ + 2 L-Methionine + 2 NADP+ + Protoporphyrinogen IX + 2 Ferredoxin (reduced form 4:2) in the cytosol. Oxygen Independent coproporphyrinogen-III oxidase, encoded by WP_086471567.1.
- D-4'-Phosphopantothenate + CTP + L-Cysteine → N-((R)-4-Phosphopantothenoyl)-L-cysteine + CDP + H+ + Phosphate in the cytosol. Phosphopantothenate-cysteine ligase (EC 6.3.2.5), encoded by WP_086471800.1.

Subsystem: Vitamins and Cofactor Biosynthesis